Organism: Triticum aestivum
Source: PlantRegMap

Genes with the motif in their promoter (606):
EPlTAEG00000000062, EPlTAEG00000000390, EPlTAEG00000000802, EPlTAEG00000001522, EPlTAEG00000001750, EPlTAEG00000001779, EPlTAEG00000002205, EPlTAEG00000002566, EPlTAEG00000002763, EPlTAEG00000002902, EPlTAEG00000003485, EPlTAEG00000003611, EPlTAEG00000003641, EPlTAEG00000004039, EPlTAEG00000004616, EPlTAEG00000004840, EPlTAEG00000004928, EPlTAEG00000004930, EPlTAEG00000005348, EPlTAEG00000005432, EPlTAEG00000005478, EPlTAEG00000005503, EPlTAEG00000006143, EPlTAEG00000006507, EPlTAEG00000006621,
EPlTAEG00000006714, EPlTAEG00000006849, EPlTAEG00000007511, EPlTAEG00000007625, EPlTAEG00000007927, EPlTAEG00000007963, EPlTAEG00000007976, EPlTAEG00000007980, EPlTAEG00000008133, EPlTAEG00000008437, EPlTAEG00000008606, EPlTAEG00000008647, EPlTAEG00000009389, EPlTAEG00000009500, EPlTAEG00000009515, EPlTAEG00000009679, EPlTAEG00000009735, EPlTAEG00000010156, EPlTAEG00000010168, EPlTAEG00000010183, TRAES3BF002600100CFD_g, TRAES3BF012000030CFD_g, TRAES3BF015700010CFD_g, TRAES3BF015700020CFD_g, TRAES3BF015700030CFD_g,
TRAES3BF015700070CFD_g, TRAES3BF019300250CFD_g, TRAES3BF032900010CFD_g, TRAES3BF036000200CFD_g, TRAES3BF037300010CFD_TG, TRAES3BF039300170CFD_g, TRAES3BF043700240CFD_g, TRAES3BF049700010CFD_g, TRAES3BF053000020CFD_g, TRAES3BF054400180CFD_g, TRAES3BF068500130CFD_g, TRAES3BF068900020CFD_g, TRAES3BF069600330CFD_g, TRAES3BF069600340CFD_g, TRAES3BF073600110CFD_g, TRAES3BF077200010CFD_g, TRAES3BF079300010CFD_g, TRAES3BF080000030CFD_TG, TRAES3BF082400090CFD_g, TRAES3BF089300130CFD_g, TRAES3BF090100120CFD_g, TRAES3BF091200050CFD_g, TRAES3BF094000020CFD_g, TRAES3BF094000070CFD_g, TRAES3BF097300060CFD_g,
TRAES3BF104400140CFD_g, TRAES3BF104500010CFD_g, TRAES3BF113300020CFD_TG, TRAES3BF117900040CFD_g, TRAES3BF156400070CFD_g, TRAES3BF157000020CFD_g, TRAES3BF175100030CFD_g, TRAES3BF180700010CFD_g, TRAES3BF234900020CFD_g, TRAES3BF268900020CFD_g, TRAES3BF268900040CFD_g, TRAES3BF268900110CFD_g, Traes_1AL_0007E2761, Traes_1AL_1DC9BD199, Traes_1AL_285CB61AE, Traes_1AL_2AD7BC3B3, Traes_1AL_4DD378632, Traes_1AL_4F2D556AA, Traes_1AL_5CFAE0314, Traes_1AL_97EC41CF5, Traes_1AL_97EC41CF51, Traes_1AL_9EA8CBF9E, Traes_1AL_A36D5020D, Traes_1AL_B069692AB, Traes_1AL_E9BA105D1,
Traes_1AL_EF612EAAC, Traes_1AL_F18EC96DF, Traes_1AL_F76FBB3E0, Traes_1AL_FA9ADD395, Traes_1AS_1AFD2BE50, Traes_1AS_27EC5A4BE, Traes_1AS_5BE74BBF2, Traes_1AS_5D942BC8F, Traes_1AS_6CACE309E, Traes_1AS_738842CC8, Traes_1AS_84A614874, Traes_1AS_972AA6CB4, Traes_1BL_13FEBF72A, Traes_1BL_1DC733937, Traes_1BL_3457AFBBF, Traes_1BL_401BAF780, Traes_1BL_4F99047F1, Traes_1BL_8B855ABE5, Traes_1BL_8D2A7532F, Traes_1BL_944B5E295, Traes_1BL_9BFD3E47A, Traes_1BL_9C739A0B6, Traes_1BL_AE96138DA, Traes_1BL_C2B14A289, Traes_1BL_C706AFBC5,
Traes_1BL_C9FE95FB8, Traes_1BL_DB8B42F00, Traes_1BL_E1D67F877, Traes_1BL_F01A87F44, Traes_1BL_F96233782, Traes_1BS_20BD939821, Traes_1BS_2E1FAB96A, Traes_1BS_47D29F0A5, Traes_1BS_4CE54FDB0, Traes_1BS_5B921E8FC, Traes_1BS_7D701B00A, Traes_1BS_82B47CBF7, Traes_1BS_A946C6630, Traes_1BS_AF17003EB, Traes_1BS_F8324C365, Traes_1BS_FAD3F8158, Traes_1DL_00FB1B359, Traes_1DL_0342B44CD, Traes_1DL_064E2A16E, Traes_1DL_547D8DAC2, Traes_1DL_59EF59749, Traes_1DL_5F2B1C36A, Traes_1DL_B4C5BD9DB, Traes_1DL_CDEA09786, Traes_1DL_E8307A954,
Traes_1DL_E95F85C8D, Traes_1DS_0356D3EA3, Traes_1DS_31913486E, Traes_1DS_351B92030, Traes_1DS_55E91A134, Traes_1DS_666D2B6FF, Traes_2AL_15A7BB684, Traes_2AL_4EBF9389E, Traes_2AL_5233F6588, Traes_2AL_99E38D2A7, Traes_2AL_9D716D8A9, Traes_2AL_B0A911DD6, Traes_2AL_BCDA08293, Traes_2AL_E78A695EC, Traes_2AL_EED22DA86, Traes_2AL_F068EE799, Traes_2AL_F5AB42B4E, Traes_2AS_06C8A967F, Traes_2AS_09E707C65, Traes_2AS_0CDD57B69, Traes_2AS_252579F61, Traes_2AS_2AAC00876, Traes_2AS_37CF96C4E, Traes_2AS_5233F6588, Traes_2AS_5F7EC1988,
Traes_2AS_649FE91DA, Traes_2AS_7C5C24304, Traes_2AS_7CA3C0E73, Traes_2AS_8C5E619C6, Traes_2AS_B16D5ED9F, Traes_2AS_BFF54241F, Traes_2AS_D10A0DB4A, Traes_2AS_DB343687E, Traes_2AS_F13E5E013, Traes_2AS_F8779F643, Traes_2BL_02C88DA86, Traes_2BL_1177C4EFF, Traes_2BL_1395C82D5, Traes_2BL_1CB58DAF4, Traes_2BL_25B8EFDAB, Traes_2BL_25BC0239B, Traes_2BL_343D6F661, Traes_2BL_4BCE5E2FD, Traes_2BL_4E383EF28, Traes_2BL_53577001A, Traes_2BL_679C2C024, Traes_2BL_69B1D7790, Traes_2BL_76D62F333, Traes_2BL_849B76137, Traes_2BL_92D419C9F,
Traes_2BL_982E660DA, Traes_2BL_AA93EA511, Traes_2BL_AE82A9F1C, Traes_2BL_BB8C03CA1, Traes_2BL_BCC83EDDC, Traes_2BL_BFCED1004, Traes_2BL_C604D060C, Traes_2BL_D7E37D22E, Traes_2BL_EFADB3484, Traes_2BL_F9C2B26ED, Traes_2BL_FE218C93D, Traes_2BS_10B4AC7D5, Traes_2BS_1702DBE8E, Traes_2BS_19E353755, Traes_2BS_271E1CF6E, Traes_2BS_383AA98EF, Traes_2BS_3DF2B95D0, Traes_2BS_42FC8D527, Traes_2BS_45831B622, Traes_2BS_712FD3B26, Traes_2BS_748791A12, Traes_2BS_74DFF2FD5, Traes_2BS_75263943D, Traes_2BS_80806CA5F, Traes_2BS_8A38F813C,
Traes_2BS_968FEA08B, Traes_2BS_977BBDF0E, Traes_2BS_B9F3A0286, Traes_2BS_C5B40CA6B, Traes_2BS_CA5B9E87E, Traes_2BS_E67494A11, Traes_2BS_E89B83A0B, Traes_2BS_EEE045515, Traes_2BS_F9AB13B26, Traes_2DL_086BFEA76, Traes_2DL_0ECD7F182, Traes_2DL_1497E5611, Traes_2DL_24888A074, Traes_2DL_28DC4D976, Traes_2DL_29F5567E6, Traes_2DL_4F270FCB3, Traes_2DL_504328F6D, Traes_2DL_65989D72D, Traes_2DL_9CE71F80F, Traes_2DL_A168393D5, Traes_2DL_B7D02BDDA, Traes_2DL_C73AAD171, Traes_2DS_0FF13778E, Traes_2DS_1177C4EFF, Traes_2DS_14081532D,
Traes_2DS_2B76B0E68, Traes_2DS_4DE8A013B, Traes_2DS_6BAF1825F, Traes_2DS_95A2D337C, Traes_2DS_9B301D4F8, Traes_2DS_A380503DA, Traes_2DS_C262169F9, Traes_2DS_D85D62AD6, Traes_2DS_E108953FD, Traes_2DS_F48F4CA0F, Traes_2DS_FC958AA5B, Traes_3AL_1D19F288D, Traes_3AL_4769A72F1, Traes_3AL_66A5CCFDB, Traes_3AL_7F0DD95F8, Traes_3AL_8D73286B4, Traes_3AL_A218055C3, Traes_3AL_ADC323A41, Traes_3AL_B6FCF9A2D, Traes_3AS_060D7B4F6, Traes_3AS_09B4BABF2, Traes_3AS_2041E9D3E, Traes_3AS_2874C2264, Traes_3AS_2F7B3D3C1, Traes_3AS_4D9AAEC72,
Traes_3AS_5971130B5, Traes_3AS_7FD83DD17, Traes_3AS_8FA332E541, Traes_3AS_A01DF66AF, Traes_3AS_B162D30DE, Traes_3AS_DE95168BE, Traes_3AS_E9C085C84, Traes_3B_29C2301AA, Traes_3B_74BE823B11, Traes_3B_8F8AE6B8E, Traes_3B_A13C1B585, Traes_3DL_0253F1D11, Traes_3DL_0999C8DF4, Traes_3DL_1071AAF17, Traes_3DL_3291BCDFB, Traes_3DL_71FAE056C, Traes_3DL_84CDD48B8, Traes_3DL_94F841628, Traes_3DL_962CD36B1, Traes_3DL_9BEB04F72, Traes_3DL_A740358F6, Traes_3DL_B9B059069, Traes_3DL_C89A9BB09, Traes_3DL_D00564E55, Traes_3DL_D1717BD05,
Traes_3DL_DD43C9226, Traes_3DS_6EA365B00, Traes_3DS_896E69633, Traes_3DS_8B5475ACE, Traes_3DS_D115D6CB2, Traes_3DS_D1B940BAE, Traes_4AL_497775E8F, Traes_4AL_4CF47B591, Traes_4AL_4D0EE1369, Traes_4AL_4E6C408DC, Traes_4AL_53E08434F, Traes_4AL_723E53212, Traes_4AL_759A74D71, Traes_4AL_7D9BCA397, Traes_4AL_CAE86948E, Traes_4AL_CF25CB5F3, Traes_4AL_D2AF44C78, Traes_4AL_D9F082CFF, Traes_4AL_E72E43FED, Traes_4AL_E78C22264, Traes_4AS_2BF0FAB75, Traes_4AS_3A0BFEDF9, Traes_4AS_5828A4E4D, Traes_4AS_6C6B346BA, Traes_4AS_757DD8D72,
Traes_4AS_9C1CB8D5A, Traes_4AS_D84255A6B, Traes_4AS_DEC7FFB32, Traes_4BL_09E3B1683, Traes_4BL_1BBF712A1, Traes_4BL_46DFECB43, Traes_4BL_4AD188E15, Traes_4BL_536016EDD, Traes_4BL_5910480FE, Traes_4BL_65935A7BB, Traes_4BL_6C637FA75, Traes_4BL_6EDFA2CEE, Traes_4BL_78CC02DD7, Traes_4BL_9373B8CC8, Traes_4BL_B4FD698F7, Traes_4BL_CD4828EAF, Traes_4BS_180FFCDDF, Traes_4BS_1B7C87414, Traes_4BS_22D23DFCB, Traes_4BS_374B26BFE, Traes_4BS_3F9E5A44F, Traes_4BS_45ADDA86C, Traes_4BS_4957240F4, Traes_4BS_4DA228A0D, Traes_4BS_4FB4784F0,
Traes_4BS_6F67C3888, Traes_4BS_C25BFF29A, Traes_4BS_C374C01C2, Traes_4BS_C8AA64113, Traes_4BS_DBD0417B2, Traes_4BS_E4C21B153, Traes_4BS_F6EE1E42D, Traes_4DL_0A4481BE1, Traes_4DL_11FFF4AF4, Traes_4DL_390017592, Traes_4DL_3995383DE, Traes_4DL_507255E33, Traes_4DL_6EBF0647F, Traes_4DL_7445EA454, Traes_4DL_98291F88B, Traes_4DL_D3BCE22E7, Traes_4DL_DC562E85F, Traes_4DL_ED8E18077, Traes_4DS_4D166CAB5, Traes_4DS_786E68ED4, Traes_4DS_907EA1D141, Traes_4DS_A16C2DB5A, Traes_4DS_C22A101FE, Traes_4DS_D21EF1607, Traes_4DS_E1180A6E5,
Traes_4DS_E4D772840, Traes_5AL_255402DC4, Traes_5AL_54F60C317, Traes_5AL_64C39D875, Traes_5AL_7797D07F0, Traes_5AL_7837BC391, Traes_5AL_7DEA4BC8C, Traes_5AL_85774C898, Traes_5AL_9100F8011, Traes_5AL_97F1783B5, Traes_5AL_A443E1D0F, Traes_5AL_BB337DCA4, Traes_5AL_CA99F1535, Traes_5AL_FADCCFF23, Traes_5AS_385093B54, Traes_5AS_540B9E84B, Traes_5BL_014EC616D, Traes_5BL_019DF83AE, Traes_5BL_0992ADD0A, Traes_5BL_0B936E2E6, Traes_5BL_0BC865004, Traes_5BL_1B77788A3, Traes_5BL_2247AB348, Traes_5BL_35CF36A59, Traes_5BL_3B0AA08A8,
Traes_5BL_3B2B6C933, Traes_5BL_41690B8AA1, Traes_5BL_462E6AA25, Traes_5BL_4819963FB, Traes_5BL_4FF2C7B94, Traes_5BL_4FF2C7B941, Traes_5BL_5117B3E2A, Traes_5BL_543FFDDA1, Traes_5BL_5748004A6, Traes_5BL_5E7DA45B9, Traes_5BL_621EC49171, Traes_5BL_622C9BE43, Traes_5BL_65A9C2483, Traes_5BL_76435E271, Traes_5BL_7E88C4FFF, Traes_5BL_90A5165D3, Traes_5BL_9868BB79F, Traes_5BL_AAE5B3832, Traes_5BL_C418AC43A, Traes_5BL_CF1E37720, Traes_5BL_D448CB984, Traes_5BL_D5F2A5070, Traes_5BL_E294922A9, Traes_5BL_E40624C02, Traes_5BL_E6AA5D97A,
Traes_5BL_F498DF9CB, Traes_5BL_F498DF9CB1, Traes_5BL_F8A9EEED5, Traes_5BS_02AC41CB1, Traes_5BS_2662C1633, Traes_5BS_3953E8674, Traes_5BS_4D9778250, Traes_5BS_5F964C9F1, Traes_5BS_80C145A13, Traes_5BS_9E8C8FAB0, Traes_5BS_A65C636E2, Traes_5BS_BCC406654, Traes_5BS_D58B83EFC, Traes_5BS_F8604D316, Traes_5DL_0F6643552, Traes_5DL_11A35E16D, Traes_5DL_184D505A7, Traes_5DL_52B952D4F, Traes_5DL_5FF44085D, Traes_5DL_6DC80163A, Traes_5DL_7953B077C, Traes_5DL_7BED2AD04, Traes_5DL_7FB62833B, Traes_5DL_858C105CD, Traes_5DL_A11093627,
Traes_5DL_A3CE62DE1, Traes_5DL_A986ED9BC, Traes_5DL_AB1CB70B9, Traes_5DL_C044CD644, Traes_5DL_C334D859A, Traes_5DL_C46613B9F, Traes_5DL_CC41A74F9, Traes_5DL_D6C622F06, Traes_5DL_ED19AA81E, Traes_5DL_F6C0F4E7B, Traes_5DS_1EE529446, Traes_5DS_5DEA5C9E3, Traes_5DS_620A46565, Traes_5DS_B6B90C7CA, Traes_6AL_100DEEE3C, Traes_6AL_2D9CCDCF7, Traes_6AL_3A9CFCA56, Traes_6AL_405C35C05, Traes_6AL_505829E1C, Traes_6AL_60E7A9254, Traes_6AL_6CD6A9215, Traes_6AL_6EA52C7E6, Traes_6AL_76FD43B75, Traes_6AL_7D4720127, Traes_6AL_873D3160C,
Traes_6AL_934E7B624, Traes_6AL_A31E20493, Traes_6AL_E606EAC5E, Traes_6AL_E970EFE60, Traes_6AL_F88D04A4D, Traes_6AS_00A6CF44E, Traes_6AS_2F7D2E4C3, Traes_6AS_3083D6F3A, Traes_6AS_3CC6C63F9, Traes_6AS_4F2C5E752, Traes_6AS_4FB64483A, Traes_6AS_53FA034C9, Traes_6AS_99102B19F, Traes_6AS_A0F3D0F24, Traes_6AS_A137671B1, Traes_6AS_A8FB7313F, Traes_6AS_DFEA88D88, Traes_6AS_EC846ADBF, Traes_6AS_FC174C384, Traes_6BL_49E781B7A, Traes_6BL_4B962DA1E, Traes_6BL_7E2D1D34C, Traes_6BL_9E32698BB, Traes_6BL_EF5161860, Traes_6BL_F4AF4CD45,
Traes_6BL_F9C5225EC, Traes_6BS_43F7C3664, Traes_6BS_4A08F8CB0, Traes_6BS_4AC08E18A, Traes_6BS_6C52EF030, Traes_6BS_6D5E36472, Traes_6BS_85F8D79AD, Traes_6BS_A59404213, Traes_6BS_A7DE5BFD1, Traes_6BS_B70691D58, Traes_6BS_C198E6AE4, Traes_6BS_C921AEBA2, Traes_6BS_CB00A2EB6, Traes_6BS_E1B76DB14, Traes_6BS_F44D1A710, Traes_6BS_F7467724F, Traes_6DL_0556AF211, Traes_6DL_0DA34D3EF, Traes_6DL_1FC63BA14, Traes_6DL_31EE00985, Traes_6DL_31EE009851, Traes_6DL_38C99FDEB, Traes_6DL_418816B99, Traes_6DL_6B5376399, Traes_6DL_77EB5C797,
Traes_6DL_912673F521, Traes_6DL_96579F665, Traes_6DL_9F5EE2FEE, Traes_6DL_B8E1DF3CF, Traes_6DL_CFAB39501, Traes_6DL_D04DA5DFB, Traes_6DL_D3A3D1384, Traes_6DL_D6D7A8220, Traes_6DL_E84B04F49, Traes_6DS_04FCFB069, Traes_6DS_124B0C794, Traes_6DS_207D94B97, Traes_6DS_2E767B57A, Traes_6DS_3322C12A0, Traes_6DS_48337A953, Traes_6DS_948258DD9, Traes_6DS_98585F07B, Traes_6DS_9C50DA0DE, Traes_6DS_9DF272FBB, Traes_6DS_BA6DAAB14, Traes_7AL_263CC06E9, Traes_7AL_37A04DC59, Traes_7AL_6CA836D9E, Traes_7AL_7D3147707, Traes_7AL_9677F7019,
Traes_7AL_9DE1880B7, Traes_7AL_B4A64C6EB, Traes_7AS_034BAA529, Traes_7AS_3AB25BFAB, Traes_7AS_516D78F25, Traes_7AS_5E7A92F55, Traes_7AS_629EDD6EA, Traes_7AS_6FB647538, Traes_7AS_715C6A2D6, Traes_7AS_81B583825, Traes_7AS_847074431, Traes_7AS_AEBBB2DDE, Traes_7AS_D3DD2F966, Traes_7BL_045FB21EF, Traes_7BL_50B7AAED2, Traes_7BL_51560D6C8, Traes_7BL_79DA76E6C, Traes_7BL_8B01EC236, Traes_7BL_9DF8CF57F, Traes_7BL_CEB41DF2D, Traes_7BL_ECBE73C63, Traes_7BL_F6C51E5A9, Traes_7BS_05D16A6FC, Traes_7BS_12B1BC5D2, Traes_7BS_3FD792335,
Traes_7BS_4903EFFE0, Traes_7BS_4B0B3BB54, Traes_7BS_593B01A68, Traes_7BS_6A3290A89, Traes_7BS_848CF1AC0, Traes_7BS_95A9DBA2D, Traes_7BS_A7BFD0993, Traes_7BS_B1A43BB17, Traes_7BS_BC0866ABB, Traes_7BS_BDFAE00E7, Traes_7DL_0ACD47ECC, Traes_7DL_11A0973BC, Traes_7DL_180994221, Traes_7DL_3D1B0E3A5, Traes_7DL_504FBF3D8, Traes_7DL_53DB0C6B3, Traes_7DL_5DF358135, Traes_7DL_6E8C2857D, Traes_7DL_789B3E59C, Traes_7DL_7AF52054F, Traes_7DL_A61AF7500, Traes_7DL_C04B75706, Traes_7DL_C1A4DA03D, Traes_7DL_DC93F93CD, Traes_7DL_E27BA8BE3,
Traes_7DS_52F1E4F62, Traes_7DS_5C754C7AE, Traes_7DS_6EE770AF0, Traes_7DS_7154F99D2, Traes_7DS_784E5AA2B, Traes_7DS_88A1B6762

Regulon: Traes_2BL_A69F6C5DF targets
